Organism: Haloactinospora alba. Proteins placed by automatic annotation (unreviewed entries).

Sub-pathway: dUMP from dCTP
Step 1 of 1: dCTP deaminase (dUMP-forming) (EC 3.5.4.30). Genes: dcd (FHX37_3510, A0A543NNS6)
  dCTP + 2 H2O = dUMP + NH4(+) + diphosphate [RHEA:19205]

Sub-pathway: dUMP from dCTP (dUTP route)
Step 2 of 2: dUTP diphosphatase (EC 3.6.1.23). Genes: dut (FHX37_1862, A0A543NJD9)
  dUTP + H2O = dUMP + diphosphate + H(+) [RHEA:10248]

Pathway: dUMP biosynthesis (pyrimidine metabolism) in Haloactinospora alba.
